Alanine and Aspartate Metabolism in Nautilia profundicola AmH
Subsystem of EMBL GEMs Nautilia profundicola AmH, a genome-scale metabolic model of Nautilia profundicola AmH. It holds 5 reactions and 6 genes.
The model file names no subsystems; reactions are grouped by the subsystem or pathway that their identifiers have in BiGG, VMH, KEGG or MetaCyc, so a group may be only a fragment of its pathway.

reaction | equation | compartment | EC | gene rule | PMID
Alanine racemase | L-Alanine <=> D-Alanine | cytosol | 5.1.1.1 | WP_015901822.1 | -
L-alanine transaminase | 2-Oxoglutarate + L-Alanine <=> L-Glutamate + Pyruvate | cytosol | 2.6.1.2 | WP_012663692.1 or WP_015901928.1 | -
Aspartate transaminase | 2-Oxoglutarate + L-Aspartate <=> L-Glutamate + Oxaloacetate | cytosol | 2.6.1.1 | WP_015901928.1 or WP_015902525.1 | -
Asparagine synthase (glutamine-hydrolysing) | L-Aspartate + ATP + L-Glutamine + H2O => AMP + L-Asparagine + L-Glutamate + H+ + Diphosphate | cytosol | 6.3.5.4 | WP_012663735.1 | -
L-aspartate oxidase | L-Aspartate + H2O + O2 => Hydrogen peroxide + Ammonium + Oxaloacetate | cytosol | 1.4.3.2 | WP_015901926.1 | -